IMP biosynthesis via de novo pathway in Photobacterium aquae

Class: Purine metabolism. Proteins placed by automatic annotation (unreviewed entries).

Sub-pathway: IMP from 5-formamido-1-(5-phospho-D-ribosyl)imidazole-4-carboxamide
Step 1 of 1: IMP cyclohydrolase (EC 3.5.4.10); phosphoribosylaminoimidazolecarboxamide formyltransferase (EC 2.1.2.3). Genes: purH (ABT56_08470, A0A0J1JWK3)
  IMP + H2O = 5-formamido-1-(5-phospho-D-ribosyl)imidazole-4-carboxamide [RHEA:18445]
  (6R)-10-formyltetrahydrofolate + 5-amino-1-(5-phospho-beta-D-ribosyl)imidazole-4-carboxamide = 5-formamido-1-(5-phospho-D-ribosyl)imidazole-4-carboxamide + (6S)-5,6,7,8-tetrahydrofolate [RHEA:22192]

Sub-pathway: N(1)-(5-phospho-D-ribosyl)glycinamide from 5-phospho-alpha-D-ribose 1-diphosphate
Step 1 of 2: amidophosphoribosyltransferase (EC 2.4.2.14). Genes: purF (ABT56_17105, A0A0J1GW63)
  5-phospho-beta-D-ribosylamine + L-glutamate + diphosphate = 5-phospho-alpha-D-ribose 1-diphosphate + L-glutamine + H2O [RHEA:14905]
Step 2 of 2: phosphoribosylamine--glycine ligase (EC 6.3.4.13). Genes: purD (ABT56_08475, A0A0J1JWH2)
  5-phospho-beta-D-ribosylamine + glycine + ATP = N(1)-(5-phospho-beta-D-ribosyl)glycinamide + ADP + phosphate + H(+) [RHEA:17453]

Sub-pathway: N(2)-formyl-N(1)-(5-phospho-D-ribosyl)glycinamide from N(1)-(5-phospho-D-ribosyl)glycinamide (10-formyl THF route)
Step 1 of 1: phosphoribosylglycinamide formyltransferase 1 (EC 2.1.2.2). Genes: purN (ABT56_08640, A0A0J1H3S9)
  N(1)-(5-phospho-beta-D-ribosyl)glycinamide + (6R)-10-formyltetrahydrofolate = N(2)-formyl-N(1)-(5-phospho-beta-D-ribosyl)glycinamide + (6S)-5,6,7,8-tetrahydrofolate + H(+) [RHEA:15053]

Sub-pathway: N(2)-formyl-N(1)-(5-phospho-D-ribosyl)glycinamide from N(1)-(5-phospho-D-ribosyl)glycinamide (formate route)
Step 1 of 1: phosphoribosylglycinamide formyltransferase 2 (EC 6.3.1.21). Genes: purT (ABT56_17705, A0A0J1GWL2)
  N(1)-(5-phospho-beta-D-ribosyl)glycinamide + formate + ATP = N(2)-formyl-N(1)-(5-phospho-beta-D-ribosyl)glycinamide + ADP + phosphate + H(+) [RHEA:24829]

Sub-pathway: 5-amino-1-(5-phospho-D-ribosyl)imidazole from N(2)-formyl-N(1)-(5-phospho-D-ribosyl)glycinamide
Step 1 of 2: phosphoribosylformylglycinamidine synthase (EC 6.3.5.3). Genes: purL (ABT56_10630, A0A0J1H2E5)
  N(2)-formyl-N(1)-(5-phospho-beta-D-ribosyl)glycinamide + L-glutamine + ATP + H2O = 2-formamido-N(1)-(5-O-phospho-beta-D-ribosyl)acetamidine + L-glutamate + ADP + phosphate + H(+) [RHEA:17129]
Step 2 of 2: phosphoribosylformylglycinamidine cyclo-ligase (EC 6.3.3.1). Genes: purM (ABT56_08645, A0A0J1JVW3)
  2-formamido-N(1)-(5-O-phospho-beta-D-ribosyl)acetamidine + ATP = 5-amino-1-(5-phospho-beta-D-ribosyl)imidazole + ADP + phosphate + H(+) [RHEA:23032]

Sub-pathway: 5-amino-1-(5-phospho-D-ribosyl)imidazole-4-carboxylate from 5-amino-1-(5-phospho-D-ribosyl)imidazole (N5-CAIR route)
Step 1 of 2: 5-(carboxyamino)imidazole ribonucleotide synthase (EC 6.3.4.18). Genes: purK (ABT56_20485, A0A0J1JM69)
  5-amino-1-(5-phospho-beta-D-ribosyl)imidazole + hydrogencarbonate + ATP = 5-carboxyamino-1-(5-phospho-D-ribosyl)imidazole + ADP + phosphate + 2 H(+) [RHEA:19317]
Step 2 of 2: 5-(carboxyamino)imidazole ribonucleotide mutase (EC 5.4.99.18). Genes: purE (ABT56_20490, A0A0J1GU49)
  5-carboxyamino-1-(5-phospho-D-ribosyl)imidazole + H(+) = 5-amino-1-(5-phospho-D-ribosyl)imidazole-4-carboxylate [RHEA:13193]

Sub-pathway: 5-amino-1-(5-phospho-D-ribosyl)imidazole-4-carboxamide from 5-amino-1-(5-phospho-D-ribosyl)imidazole-4-carboxylate
Step 1 of 2: phosphoribosylaminoimidazolesuccinocarboxamide synthase (EC 6.3.2.6). Genes: purC (ABT56_00890, A0A0J1HAZ8)
  5-amino-1-(5-phospho-D-ribosyl)imidazole-4-carboxylate + L-aspartate + ATP = (2S)-2-[5-amino-1-(5-phospho-beta-D-ribosyl)imidazole-4-carboxamido]succinate + ADP + phosphate + 2 H(+) [RHEA:22628]
Step 2 of 2: adenylosuccinate lyase (EC 4.3.2.2). Genes: ABT56_13425 (A0A0J1GYL5)
  (2S)-2-[5-amino-1-(5-phospho-beta-D-ribosyl)imidazole-4-carboxamido]succinate = 5-amino-1-(5-phospho-beta-D-ribosyl)imidazole-4-carboxamide + fumarate [RHEA:23920]
  N(6)-(1,2-dicarboxyethyl)-AMP = fumarate + AMP [RHEA:16853]

Sub-pathway: formate from 10-formyl-5,6,7,8-tetrahydrofolate
Step 1 of 1: formyltetrahydrofolate deformylase (EC 3.5.1.10). Genes: purU (ABT56_02890, A0A0J1HBV8)
  (6R)-10-formyltetrahydrofolate + H2O = (6S)-5,6,7,8-tetrahydrofolate + formate + H(+) [RHEA:19833]
